Organism: Bifidobacterium choerinum. Proteins placed by automatic annotation (unreviewed entries).

Sub-pathway: S-adenosyl-L-methionine from L-methionine
Step 1 of 1: methionine adenosyltransferase (EC 2.5.1.6). Genes: metK (BCHO_0449, A0A087AI03)
  L-methionine + ATP + H2O = S-adenosyl-L-methionine + phosphate + diphosphate [RHEA:21080]

Pathway: S-adenosyl-L-methionine biosynthesis (amino-acid biosynthesis) in Bifidobacterium choerinum.
